Riboflavin/FAD biosynthesis in Qipengyuania flava 21-3

Genome GCF_008932225.1 (Alphaproteobacteria); 7 of 12 orthologous groups present.

- ribA, GTP cyclohydrolase II (COG0807; EC 3.5.4.25): D0Y83_RS04170 (WP_151885078.1, 339 aa), D0Y83_RS10395 (WP_224801150.1, 414 aa)
  GTP + 4 H2O = 2,5-diamino-6-hydroxy-4-(5-phosphoribosylamino)-pyrimidine + formate + 2 phosphate + 3 H(+)
- RibD1, Diaminohydroxyphosphoribosylaminopyrimidine deaminase (COG0117; EC 3.5.4.26): D0Y83_RS15070 (WP_151886567.1, 315 aa)
  2,5-diamino-6-hydroxy-4-(5-phosphoribosylamino)-pyrimidine + H2O + H(+) = 5-amino-6-(5-phospho-D-ribosylamino)uracil + NH4(+)
- RibD2, 5-amino-6-(5-phosphoribosylamino)uracil reductase (COG1985; EC 1.1.1.193): D0Y83_RS15070 (WP_151886567.1, 315 aa)
  5-amino-6-(5-phospho-D-ribitylamino)uracil + NADP(+) = 5-amino-6-(5-phospho-D-ribosylamino)uracil + NADPH + H(+)
- RibB, 3,4-dihydroxy-2-butanone 4-phosphate synthase (COG0108; EC 4.1.99.12): D0Y83_RS10395 (WP_224801150.1, 414 aa)
  D-ribulose 5-phosphate = (2S)-2-hydroxy-3-oxobutyl phosphate + formate + H(+)
- RibE, 6,7-dimethyl-8-ribityllumazine synthase (COG0054; EC 2.5.1.78): D0Y83_RS10390 (WP_151885791.1, 140 aa)
  (2S)-2-hydroxy-3-oxobutyl phosphate + 5-amino-6-(D-ribitylamino)uracil = 6,7-dimethyl-8-(1-D-ribityl)lumazine + phosphate + 2 H2O + H(+)
- RibC, Riboflavin synthase (COG0307; EC 2.5.1.9): D0Y83_RS15075 (WP_151886327.1, 205 aa)
  2 6,7-dimethyl-8-(1-D-ribityl)lumazine + H(+) = 5-amino-6-(D-ribitylamino)uracil + riboflavin
- RibF1, FAD synthase (COG0196; EC 2.7.7.2): D0Y83_RS02575 (WP_151884904.1, 308 aa)
  FMN + ATP + H(+) = FAD + diphosphate
Not found in this genome: gch3 (COG2429), ArfB (COG1402), RibCA (COG1731), RifK (COG1339), RibL (COG0615)
